Histidine metabolism - Gordonia abscondita MP11Mi
KEGG pathway gabs00340
Organism: Gordonia abscondita MP11Mi
Projected from a reference pathway through KEGG orthologs, so not all of it need apply to this organism.
Only part of this genome's gene assignments is listed here.
Class: Metabolism > Amino acid metabolism

## Reactions
* 1-(5-Phospho-D-ribosyl)-ATP => Phosphoribosyl-AMP. 1-(5-Phospho-D-ribosyl)-ATP + H2O <=> Phosphoribosyl-AMP + Diphosphate (R04035, EC 3.6.1.31). Catalysed by phosphoribosyl-ATP pyrophosphohydrolase: hisE (MP11Mi_32220).
